A KEGG organism pathway
Organism: Mycoplasma haemofelis Langford 1 (Prokaryotes > Bacteria > Mycoplasmatota > Mycoplasma)
Projected from a reference pathway through KEGG orthologs, so not all of it need apply to this organism.
Only part of this genome's gene assignments is listed here.

[Reactions]
  Tetrahydrofolate <=> 5,10-Methylenetetrahydrofolate. 5,10-Methylenetetrahydrofolate + Glycine + H2O <=> Tetrahydrofolate + L-Serine (R00945, EC 2.1.2.1). Catalysed by glycine hydroxymethyltransferase: glyA (HF1_00920).
  L-Methionine => S-Adenosyl-L-methionine. Orthophosphate + Diphosphate + S-Adenosyl-L-methionine <=> ATP + L-Methionine + H2O (R00177, EC 2.5.1.6). Catalysed by S-adenosylmethionine synthetase: metK (HF1_15120).

This pathway is One carbon pool by folate - Mycoplasma haemofelis Langford 1.
KEGG pathway mha00670
Class: Metabolism > Metabolism of cofactors and vitamins
